Chlorocyclohexane and chlorobenzene degradation - Alicyclobacillus acidoterrestris
KEGG pathway aaco00361
Organism: Alicyclobacillus acidoterrestris (Prokaryotes > Bacteria > Bacilli > Alicyclobacillus)
Derived from the reference map by orthology, which does not show that the pathway is active here.
Class: Metabolism > Xenobiotics biodegradation and metabolism

[Reactions]
2,5-Dichloro-carboxymethylenebut-2-en-4-olide => 2,5-Dichloro-4-oxohex-2-enedioate. 2,5-Dichloro-carboxymethylenebut-2-en-4-olide + H2O <=> 2,5-Dichloro-4-oxohex-2-enedioate (R06835, EC 3.1.1.45). Catalysed by carboxymethylenebutenolidase: K1I37_19620.
Chloroacetic acid => Glycolate. Chloroacetic acid + H2O <=> Glycolate + Hydrochloric acid (R05287, EC 3.8.1.2). Catalysed by 2-haloacid dehalogenase: K1I37_13625.
cis-2-Chloro-4-carboxymethylenebut-2-en-1,4-olide => 2-Chloromaleylacetate. cis-2-Chloro-4-carboxymethylenebut-2-en-1,4-olide + H2O <=> 2-Chloromaleylacetate (R05511, EC 3.1.1.45). Catalysed by carboxymethylenebutenolidase: K1I37_19620.
trans-4-Carboxymethylenebut-2-en-4-olide => 2-Maleylacetate. trans-4-Carboxymethylenebut-2-en-4-olide + H2O <=> 2-Maleylacetate (R06838, EC 3.1.1.45). Catalysed by carboxymethylenebutenolidase: K1I37_19620.
cis-4-Carboxymethylenebut-2-en-4-olide => 2-Maleylacetate. cis-4-Carboxymethylenebut-2-en-4-olide + H2O <=> 2-Maleylacetate (R03893, EC 3.1.1.45). Catalysed by carboxymethylenebutenolidase: K1I37_19620.
Protoanemonin => cis-Acetylacrylate. Protoanemonin + H2O <=> cis-Acetylacrylate (R05510, EC 3.1.1.45). Catalysed by carboxymethylenebutenolidase: K1I37_19620.
4-Chlorocatechol => 5-Chloro-2-hydroxymuconic semialdehyde. 4-Chlorocatechol + Oxygen <=> 5-Chloro-2-hydroxymuconic semialdehyde (R05406, EC 1.13.11.2). Catalysed by catechol 2,3-dioxygenase: K1I37_14050.
2,3,5-Trichlorodienelactone => 2,3,5-Trichloromaleylacetate. 2,3,5-Trichlorodienelactone + H2O <=> 2,3,5-Trichloromaleylacetate (R09136, EC 3.1.1.45). Catalysed by carboxymethylenebutenolidase: K1I37_19620.
